One subsystem of Gut microbiome atlas model msp_1387, a genome-scale metabolic model of unclassified Desulfovibrio (metagenomic species pangenome msp_1387): 16 reactions.
The model file names no subsystems; reactions are grouped by the subsystem or pathway that their identifiers have in BiGG, VMH, KEGG or MetaCyc, so a group may be only a fragment of its pathway.

1. L-Serine hydro-lyase (adding indoleglycerol-phosphate), EC 4.2.1.20
   L-Serine + indol → H2O + L-Tryptophan  (cytosol)

2. Phosphoenolpyruvate:D-erythrose-4-phosphate, EC 2.5.1.54, 4.1.2.15
   H2O + Phosphoenolpyruvate + D-Erythrose4-phosphate → Phosphate + H+ + DAHP  (cytosol)

3. 2-Dehydro-3-deoxy-D-arabino-heptonate 7-phosphate phosphate-lyase, EC 4.2.3.4, 4.6.1.3
   DAHP → Phosphate + H+ + 5-Dehydroquinate  (cytosol)

4. 3-Dehydroquinate hydro-lyase, EC 4.2.1.10
   5-Dehydroquinate → H2O + 3-Dehydroshikimate  (cytosol)

5. Shikimate:NADP+ 5-oxidoreductase, EC 1.1.1.25, 1.1.1.282
   NADP + Shikimate ⇌ NADPH + H+ + 3-Dehydroshikimate  (cytosol)

6. (1S,2R)-1-C-(indol-3-yl)glycerol 3-phosphate, EC 4.1.2.8, 4.2.1.20
   Glyceraldehyde3-phosphate + indol → Indoleglycerol phosphate  (cytosol)

7. ATP:shikimate 3-phosphotransferase, EC 2.7.1.71
   ATP + Shikimate → ADP + 3-phosphoshikimate  (cytosol)

8. Phosphoenolpyruvate:3-phosphoshikimate, EC 2.5.1.19
   Phosphoenolpyruvate + 3-phosphoshikimate ⇌ Phosphate + H+ + 5-O--1-Carboxyvinyl-3-phosphoshikimate  (cytosol)

9. 5-O-(1-Carboxyvinyl)-3-phosphoshikimate phosphate-lyase, EC 4.2.3.5
   5-O--1-Carboxyvinyl-3-phosphoshikimate → Phosphate + H+ + Chorismate  (cytosol)

10. Chorismate pyruvate-lyase (amino-accepting), EC 4.1.3.27
   NH3 + Chorismate → H2O + Pyruvate + H+ + Anthranilate  (cytosol)

11. N-(5-Phospho-D-ribosyl)anthranilate:pyrophosphate, EC 2.4.2.18
   Anthranilate + PRPP → PPi + N-5-phosphoribosyl-anthranilate  (cytosol)

12. N-(5-Phospho-beta-D-ribosyl)anthranilate ketol-isomerase, EC 5.3.1.24
   N-5-phosphoribosyl-anthranilate ⇌ 1-(2-carboxyphenylamino)-1-deoxyribulose 5-phosphate  (cytosol)

13. 1-(2-Carboxyphenylamino)-1-deoxy-D-ribulose-5-phosphate, EC 4.1.1.48
   H+ + 1-(2-carboxyphenylamino)-1-deoxyribulose 5-phosphate → H2O + CO2 + Indoleglycerol phosphate  (cytosol)

14. Chorismate pyruvate-lyase (amino-accepting), EC 4.1.3.27
   L-Glutamine + Chorismate → Pyruvate + L-Glutamate + H+ + Anthranilate  (cytosol)

15. Chorismate pyruvatemutase, EC 5.4.99.5
   Chorismate → Prephenate  (cytosol)

16. Prephenate:NAD+ oxidoreductase(decarboxylating), EC 1.3.1.12, 1.3.1.43, 1.3.1.52
   NAD + Prephenate → NADH + CO2 + p-hydroxyphenylpyruvate  (cytosol)

Subsystem: Phenylalanine, tyrosine and tryptophan biosynthesis